A KEGG organism pathway
Organism: Clostridium cellulovorans (Prokaryotes > Bacteria > Clostridia > Clostridium)
Derived from the reference map by orthology, which does not show that the pathway is active here.

## Reactions
- 1-Phosphatidyl-D-myo-inositol => Inositol 1-phosphate. 1-Phosphatidyl-D-myo-inositol + H2O <=> Inositol 1-phosphate + 1,2-Diacyl-sn-glycerol (R03332, EC 4.6.1.13). Catalysed by 1-phosphatidylinositol phosphodiesterase: Clocel_2726.
- Glycerone phosphate => D-Glyceraldehyde 3-phosphate. D-Glyceraldehyde 3-phosphate <=> Glycerone phosphate (R01015, EC 5.3.1.1). Catalysed by triosephosphate isomerase (TIM): Clocel_0721.
- scyllo-Inositol <=> 2,4,6/3,5-Pentahydroxycyclohexanone. scyllo-Inositol + NADP+ <=> 2,4,6/3,5-Pentahydroxycyclohexanone + NADPH + H+ (R09954, EC 1.1.1.-). Catalysed by scyllo-inositol 2-dehydrogenase (NADP+): Clocel_0657.

Name of this pathway: Inositol phosphate metabolism - Clostridium cellulovorans
KEGG pathway ccb00562
Class: Metabolism > Carbohydrate metabolism
